A KEGG organism pathway
Organism: Acholeplasma hippikon (Prokaryotes > Bacteria > Mycoplasmatota > Acholeplasma)
The steps and any description are KEGG's general ones. This genome's genes are matched to them by orthology.
Only part of this genome's gene assignments is listed here.

## Reactions
* 3-Methyl-2-oxobutanoic acid => L-Valine. L-Valine + 2-Oxoglutarate <=> 3-Methyl-2-oxobutanoic acid + L-Glutamate (R01214, EC 2.6.1.42). Catalysed by branched-chain amino acid aminotransferase: ilvE (NCTC10172_01277).
* (S)-3-Methyl-2-oxopentanoic acid => L-Isoleucine. L-Isoleucine + 2-Oxoglutarate <=> (S)-3-Methyl-2-oxopentanoic acid + L-Glutamate (R02199, EC 2.6.1.42). Catalysed by branched-chain amino acid aminotransferase: ilvE.
* L-Leucine <=> 4-Methyl-2-oxopentanoate. L-Leucine + 2-Oxoglutarate <=> 4-Methyl-2-oxopentanoate + L-Glutamate (R01090, EC 2.6.1.42). Catalysed by branched-chain amino acid aminotransferase: ilvE.

This pathway is Valine, leucine and isoleucine biosynthesis - Acholeplasma hippikon.
KEGG pathway ahk00290
Class: Metabolism > Amino acid metabolism
